Agmatine biosynthesis in Thiothrix nivea DSM 5205

Class: Amine and polyamine biosynthesis. Proteins placed by automatic annotation (unreviewed entries).

Sub-pathway: agmatine from L-arginine
Step 1 of 1: arginine decarboxylase (EC 4.1.1.19). Genes: speA (Thini_1905, A0A656HBH9)
  L-arginine + H(+) = agmatine + CO2 [RHEA:17641]
